A KEGG organism pathway
Organism: Protaetiibacter intestinalis (Prokaryotes > Bacteria > Actinomycetota > Protaetiibacter)
Derived from the reference map by orthology, which does not show that the pathway is active here.

[Reactions]
* L-Glutamate => gamma-L-Glutamyl-L-cysteine. ATP + L-Glutamate + L-Cysteine <=> ADP + Orthophosphate + gamma-L-Glutamyl-L-cysteine (R00894, EC 6.3.2.2). Catalysed by glutamate---cysteine ligase / carboxylate-amine ligase: D7I47_10140.
* Glutathione => Glutathione disulfide. Hydrogen peroxide + 2 Glutathione <=> Glutathione disulfide + 2 H2O (R00274, EC 1.11.1.9). Catalysed by glutathione peroxidase: D7I47_13870.
* Cys-Gly => Glycine + L-Cysteine. Cys-Gly + H2O <=> L-Cysteine + Glycine (R00899, EC 3.4.11.1, 3.4.11.2). Catalysed by leucyl aminopeptidase: D7I47_13540; aminopeptidase N: pepN (D7I47_01395).
* R-S-Cysteinylglycine => S-Substituted L-cysteine + Glycine. R-S-Cysteinylglycine + H2O <=> S-Substituted L-cysteine + Glycine (R04951, EC 3.4.11.1, 3.4.11.2). Catalysed by leucyl aminopeptidase: D7I47_13540; aminopeptidase N: pepN.
* NADP+ => NADPH. Isocitrate + NADP+ <=> 2-Oxoglutarate + CO2 + NADPH + H+ (R00267, EC 1.1.1.42). Catalysed by isocitrate dehydrogenase: D7I47_03855.
* NADP+ => NADPH. 6-Phospho-D-gluconate + NADP+ <=> D-Ribulose 5-phosphate + CO2 + NADPH + H+ (R01528, EC 1.1.1.44). Catalysed by 6-phosphogluconate dehydrogenase: gnd (D7I47_05880), gndA (D7I47_09045).
* NADP+ => NADPH. beta-D-Glucose 6-phosphate + NADP+ <=> D-Glucono-1,5-lactone 6-phosphate + NADPH + H+ (R02736, EC 1.1.1.363, 1.1.1.49). Catalysed by glucose-6-phosphate 1-dehydrogenase: D7I47_12855.

The pathway described above: Glutathione metabolism - Protaetiibacter intestinalis
KEGG pathway lyd00480
Class: Metabolism > Metabolism of other amino acids
